Organism: Thamnidium elegans. Proteins placed by automatic annotation (unreviewed entries).

Sub-pathway: L-serine from 3-phospho-D-glycerate
Step 1 of 3: phosphoglycerate dehydrogenase (EC 1.1.1.95). Genes: INT48_003221 (A0A8H7SXZ7)
  (2R)-3-phosphoglycerate + NAD(+) = 3-phosphooxypyruvate + NADH + H(+) [RHEA:12641]
Step 2 of 3: phosphoserine transaminase (EC 2.6.1.52). Genes: INT48_000374 (A0A8H7SS65)
  O-phospho-L-serine + 2-oxoglutarate = 3-phosphooxypyruvate + L-glutamate [RHEA:14329]
  4-(phosphooxy)-L-threonine + 2-oxoglutarate = (R)-3-hydroxy-2-oxo-4-phosphooxybutanoate + L-glutamate [RHEA:16573]

Not placed at a step:
Other members. Genes: INT48_008039 (A0A8H7SPV2)

Pathway: L-serine biosynthesis (amino-acid biosynthesis) in Thamnidium elegans.
